One subsystem of EMBL GEMs Actinomyces urinae Marseille P2225, a genome-scale metabolic model of Actinomyces urinae Marseille P2225: 81 reactions and 40 genes.
The model file names no subsystems; reactions are grouped by the subsystem or pathway that their identifiers have in BiGG, VMH, KEGG or MetaCyc, so a group may be only a fragment of its pathway.

reaction | equation | compartment | EC | gene rule | PMID
Adenylate kinase | AMP + ATP <-> 2 ADP | cytosol | 2.7.4.3 | WP_072342804.1 | -
Adentylate kinase (GTP) | AMP + GTP <-> ADP + GDP | cytosol | 2.7.4.4 | WP_072342804.1 | -
ADPribose diphosphatase | ADPribose + H2O -> AMP + 2 H+ + Alpha-D-Ribose 5-phosphate | cytosol | 3.6.1.13 | WP_070665123.1 or WP_072340951.1 | -
Ap4A synthetase | 2 ATP + H+ -> P1,P4-Bis(5'-adenosyl) tetraphosphate + Diphosphate | cytosol | 2.7.7 | WP_072344454.1 | -
Ap4A hydrolase | P1,P4-Bis(5'-adenosyl) tetraphosphate + H2O -> 2 ADP + 2 H+ | cytosol | 3.6.1.41 | - | -
ATP amine hydrolysis (spontaneous) | ATP + H+ + H2O -> ITP + Ammonium | cytosol | 3.5.4.18 | none (spontaneous) | -
Adentylate kinase (ITP) | AMP + ITP <-> ADP + IDP | cytosol | - | WP_072342804.1 | -
Nucleoside-triphosphatase (ITP) | H2O + ITP -> H+ + IDP + Phosphate | cytosol | 3.6.1.5 | WP_072342267.1 | -
Nucleoside triphosphate pyrophosphorylase (itp) | H2O + ITP -> H+ + IMP + Diphosphate | cytosol | 3.6.1.8 | WP_072340638.1 | -
Cytidylate kinase (CMP) | ATP + CMP <-> ADP + CDP | cytosol | 2.7.4.25 | WP_072344664.1 | -
Nucleoside-diphosphate kinase (ATP:CDP) | ATP + CDP <-> ADP + CTP | cytosol | 2.7.4.6 | WP_072340347.1 | -
Nucleoside-triphosphatase (CTP) | CTP + H2O -> CDP + H+ + Phosphate | cytosol | 3.6.1.5 | WP_072342267.1 | -
Ribonucleoside-diphosphate reductase (CDP) | CDP + Reduced thioredoxin -> DCDP + H2O + Oxidized thioredoxin | cytosol | 1.17.4.1 | WP_070618555.1 or WP_072343605.1 or (WP_034508967.1 and WP_072343775.1) | -
Cytidylate kinase (dCMP) | ATP + DCMP <-> ADP + DCDP | cytosol | 2.7.4.25 | WP_072344664.1 | -
Nucleoside-diphosphate kinase (ATP:dCDP) | ATP + DCDP <-> ADP + DCTP | cytosol | 2.7.4.6 | WP_072340347.1 | -
DCTP deaminase | DCTP + H+ + H2O -> DUTP + Ammonium | cytosol | 3.5.4.13 | WP_072343252.1 | -
Nucleoside-diphosphate kinase (ATP:dUDP) | ATP + DUDP <-> ADP + DUTP | cytosol | 2.7.4.6 | WP_072340347.1 | -
Nucleoside triphosphate pyrophosphorylase (dctp) | DCTP + H2O -> DCMP + H+ + Diphosphate | cytosol | 3.6.1.65 | WP_070665123.1 | -
5'-nucleotidase (dCMP) | DCMP + H2O -> Deoxycytidine + Phosphate | cytosol | 3.1.3.89 | WP_072344429.1 | -
Nucleoside triphosphate pyrophosphorylase (ctp) | CTP + H2O -> CMP + H+ + Diphosphate | cytosol | 3.6.1.8 | WP_070665123.1 | -
Ribonucleoside triphosphate reductase  CTP | CTP + Reduced thioredoxin -> DCTP + H2O + Oxidized thioredoxin | cytosol | 1.17.4.2 | WP_072343352.1 | -
Deoxyadenylate kinase | ATP + DAMP <-> ADP + DADP | cytosol | 2.7.4.3 | WP_072344925.1 | -
Nucleoside-diphosphate kinase (ATP:dADP) | ATP + DADP <-> ADP + DATP | cytosol | 2.7.4.6 | WP_072340347.1 | -
Deoxyguanylate kinase (dGMP:ATP) | ATP + DGMP <-> ADP + DGDP | cytosol | 2.7.4.8 | WP_072342039.1 or WP_072344658.1 | -
Nucleoside-diphosphate kinase (ATP:dGDP) | ATP + DGDP <-> ADP + DGTP | cytosol | 2.7.4.6 | WP_072340347.1 | -
Nucleoside triphosphate tripolyhydrolase | DGTP + H2O -> Deoxyguanosine + Inorganic triphosphate | cytosol | 3.1.5.1 | WP_072341853.1 | -
Purine-nucleoside phosphorylase (Deoxyguanosine) | Deoxyguanosine + Phosphate <-> 2-Deoxy-D-ribose 1-phosphate + Guanine | cytosol | 2.4.2.4 | WP_072341193.1 or WP_072344805.1 | -
Deoxyuridine phosphorylase | Deoxyuridine + Phosphate <-> 2-Deoxy-D-ribose 1-phosphate + Uracil | cytosol | 2.4.2.4 | WP_072341193.1 | -
Purine-nucleoside phosphorylase (Deoxyadenosine) | Deoxyadenosine + Phosphate <-> 2-Deoxy-D-ribose 1-phosphate + Adenine | cytosol | 2.4.2.1 | WP_072341193.1 or WP_072344805.1 | -
Purine-nucleoside phosphorylase (Deoxyinosine) | Deoxyinosine + Phosphate <-> 2-Deoxy-D-ribose 1-phosphate + Hypoxanthine | cytosol | 2.4.2.4 | WP_072341193.1 or WP_072344805.1 | -
Thymidine phosphorylase | Phosphate + Thymidine <-> 2-Deoxy-D-ribose 1-phosphate + Thymine | cytosol | 2.4.2.4 | WP_072342620.1 | -
Hypoxanthine phosphoribosyltransferase (Hypoxanthine) | Hypoxanthine + 5-Phospho-alpha-D-ribose 1-diphosphate -> IMP + Diphosphate | cytosol | 2.4.2.8 | WP_072343013.1 | -
Purine-nucleoside phosphorylase (Inosine) | Inosine + Phosphate <-> Hypoxanthine + Alpha-D-Ribose 1-phosphate | cytosol | 2.4.2.15 | WP_072341193.1 or WP_072344805.1 | -
Purine-nucleoside phosphorylase (Adenosine) | Adenosine + Phosphate <-> Adenine + Alpha-D-Ribose 1-phosphate | cytosol | 2.4.2.1 | WP_072341193.1 or WP_072344805.1 | -
Adenine phosphoribosyltransferase | Adenine + 5-Phospho-alpha-D-ribose 1-diphosphate -> AMP + Diphosphate | cytosol | 2.4.2.8 | WP_072341383.1 | -
Purine-nucleoside phosphorylase (Guanosine) | Guanosine + Phosphate <-> Guanine + Alpha-D-Ribose 1-phosphate | cytosol | 2.4.2.15 | WP_072341193.1 or WP_072344805.1 | -
Guanine phosphoribosyltransferase | Guanine + 5-Phospho-alpha-D-ribose 1-diphosphate -> GMP + Diphosphate | cytosol | 2.4.2.8 | WP_072341383.1 or WP_072343013.1 | -
Guanylate kinase (GMP:ATP) | ATP + GMP <-> ADP + GDP | cytosol | 2.7.4.8 | WP_072342039.1 or WP_072344658.1 | -
5'-nucleotidase (GMP) | GMP + H2O -> Guanosine + Phosphate | cytosol | 3.1.3.5 | WP_072344429.1 | -
Purine-nucleoside phosphorylase (Xanthosine) | Phosphate + Xanthosine <-> Alpha-D-Ribose 1-phosphate + Xanthine | cytosol | 2.4.2.1 | WP_072341193.1 or WP_072344805.1 | -
Pyrimidine-nucleoside phosphorylase (uracil) | Phosphate + Uridine <-> Alpha-D-Ribose 1-phosphate + Uracil | cytosol | 2.4.2.3 | WP_072343839.1 | -
Uracil phosphoribosyltransferase | 5-Phospho-alpha-D-ribose 1-diphosphate + Uracil -> Diphosphate + UMP | cytosol | 2.4.2.9 | WP_070620195.1 or WP_072343977.1 | -
5'-nucleotidase (UMP) | H2O + UMP -> Phosphate + Uridine | cytosol | 3.1.3.5 | WP_072344429.1 | -
Uridine kinase  ATPUridine | ATP + Uridine -> ADP + H+ + UMP | cytosol | 2.7.1.48 | WP_083431695.1 | -
UMP kinase | ATP + UMP <-> ADP + UDP | cytosol | 2.7.4.4 | WP_072340389.1 or WP_072344664.1 | -
Uridine kinase (GTP:Uridine) | GTP + Uridine -> GDP + H+ + UMP | cytosol | 2.7.1.48 | WP_083431695.1 | -
Xanthine phosphoribosyltransferase | 5-Phospho-alpha-D-ribose 1-diphosphate + Xanthine -> Diphosphate + Xanthosine 5'-phosphate | cytosol | 2.4.2.8 | - | -
5'-nucleotidase (XMP) | H2O + Xanthosine 5'-phosphate -> Phosphate + Xanthosine | cytosol | 3.1.3.5 | WP_072344429.1 | -
Diguanylate cyclase | 2 GTP -> 2 Diphosphate + Cyclic diguanosine monophosphate | cytosol | - | WP_072341324.1 or WP_072341625.1 or WP_072343608.1 or WP_083431778.1 | -
GTP diphosphohydrolase | GTP + 2 H2O -> GMP + 2 H+ + 2 Phosphate | cytosol | 3.6.1.5 | WP_072341386.1 | -
GTP amine hydrolysis (spontaneous) | GTP + H+ + H2O -> Ammonium + XTP | cytosol | - | none (spontaneous) | -
Nucleoside triphosphate pyrophosphorylase (xtp) | H2O + XTP -> H+ + Diphosphate + Xanthosine 5'-phosphate | cytosol | 3.6.1.66 | WP_072340638.1 | -
Linear diguanylate phosphodiesterase | H2O + 5-Phosphoguanylyl(3->5)guanosine -> 2 GMP + H+ | cytosol | - | - | -
Nucleoside-diphosphate kinase (ATP:GDP) | ATP + GDP <-> ADP + GTP | cytosol | 2.7.4.6 | WP_072340347.1 | -
Nucleoside-diphosphate kinase (ATP:UDP) | ATP + UDP <-> ADP + UTP | cytosol | 2.7.4.6 | WP_072340347.1 | -
Ribonucleoside triphosphate reductase  UTP | Reduced thioredoxin + UTP -> DUTP + H2O + Oxidized thioredoxin | cytosol | 1.17.4.2 | WP_072343352.1 | -
Nicotinate-nucleotide adenylyltransferase | ATP + H+ + Nicotinate D-ribonucleotide <-> Deamino-NAD+ + Diphosphate | cytosol | 2.7.7.18 | WP_072341140.1 | -
5'-nucleotidase (CMP) | CMP + H2O -> Cytidine + Phosphate | cytosol | 3.1.3.91 | WP_072344429.1 | -
Cytidine deaminase | Cytidine + H+ + H2O -> Ammonium + Uridine | cytosol | 3.5.4.5 | WP_072342627.1 | -
ATP:cytidine 5'-phosphotransferase | ATP + Cytidine -> ADP + CMP + H+ | cytosol | 2.7.1.48 | WP_083431695.1 | -
Cytidine kinase (GTP) | Cytidine + GTP -> CMP + GDP + H+ | cytosol | 2.7.1.48 | WP_083431695.1 | -
5'-nucleotidase (dAMP) | DAMP + H2O -> Deoxyadenosine + Phosphate | cytosol | 3.1.3.89 | WP_072344429.1 | -
Deoxyadenosine deaminase | Deoxyadenosine + H+ + H2O -> Deoxyinosine + Ammonium | cytosol | 3.5.4.4 | WP_072342876.1 | -
5'-nucleotidase (AMP) | AMP + H2O -> Adenosine + Phosphate | cytosol | 3.1.3.5 | WP_072344429.1 | -
Adenosine deaminase | Adenosine + H+ + H2O -> Inosine + Ammonium | cytosol | 3.5.4.4 | WP_072342876.1 | -
5'-nucleotidase (dGMP) | DGMP + H2O -> Deoxyguanosine + Phosphate | cytosol | 3.1.3.89 | WP_072344429.1 | -
Nucleoside-triphosphatase (GTP) | GTP + H2O -> GDP + H+ + Phosphate | cytosol | 3.6.5.6 | WP_072342267.1 | -
Nucleoside triphosphate tripolyhydrolase | GTP + H2O -> Guanosine + Inorganic triphosphate | cytosol | - | WP_072341853.1 | -
Ribonucleoside-diphosphate reductase (ADP) | ADP + Reduced thioredoxin -> DADP + H2O + Oxidized thioredoxin | cytosol | 1.17.4.1 | WP_070618555.1 or WP_072343605.1 | -
Ribonucleoside-diphosphate reductase (GDP) | GDP + Reduced thioredoxin -> DGDP + H2O + Oxidized thioredoxin | cytosol | 1.17.4.1 | WP_070618555.1 or WP_072343605.1 or (WP_034508967.1 and WP_072343775.1) | -
Ribonucleoside-diphosphate reductase (UDP) | Reduced thioredoxin + UDP -> DUDP + H2O + Oxidized thioredoxin | cytosol | 1.17.4.1 | WP_070618555.1 or WP_072343605.1 | -
Uridylate kinase (dUMP) | ATP + DUMP <-> ADP + DUDP | cytosol | 2.7.4.9 | WP_072344004.1 or WP_072344664.1 | -
Ribonucleoside triphosphate reductase  ATP | ATP + Reduced thioredoxin -> DATP + H2O + Oxidized thioredoxin | cytosol | 1.17.4.2 | WP_072343352.1 | -
Ribonucleoside triphosphate reductase  GTP | GTP + Reduced thioredoxin -> DGTP + H2O + Oxidized thioredoxin | cytosol | 1.17.4.2 | WP_072343352.1 | -
DTMP kinase | ATP + DTMP <-> ADP + DTDP | cytosol | 2.7.4.9 | WP_072344004.1 | -
Nucleoside-diphosphate kinase (ATP:dTDP) | ATP + DTDP <-> ADP + DTTP | cytosol | 2.7.4.6 | WP_072340347.1 | -
Deoxyuridine kinase (ATP:Deoxyuridine) | ATP + Deoxyuridine -> ADP + DUMP + H+ | cytosol | 2.7.1.21 | WP_072341697.1 | -
5'-nucleotidase (dUMP) | DUMP + H2O -> Deoxyuridine + Phosphate | cytosol | 3.1.3.89 | WP_072344429.1 | -
Thymidylate synthase | DUMP + 5,10-Methylenetetrahydrofolate -> 7,8-Dihydrofolate + DTMP | cytosol | 2.1.1.45 | WP_072340552.1 | -
5'-nucleotidase (dTMP) | DTMP + H2O -> Phosphate + Thymidine | cytosol | 3.1.3.89 | WP_072344429.1 | -
Thymidine kinase (ATP:thymidine) | ATP + Thymidine -> ADP + DTMP + H+ | cytosol | 2.7.1.21 | WP_072341697.1 | -

Genes: WP_072342876.1, WP_072342804.1, WP_070665123.1, WP_072340951.1, WP_072341383.1, WP_072344454.1, WP_072342627.1, WP_083431695.1, WP_072344664.1, WP_072344925.1, WP_072343252.1, WP_072342039.1, WP_072344658.1, WP_072341324.1, WP_072341625.1, WP_072343608.1, WP_083431778.1, WP_072344004.1, WP_072341697.1, WP_072341193.1, WP_072341386.1, WP_072343013.1, WP_072340347.1, WP_072341140.1, WP_072344429.1, WP_072342267.1, WP_072340638.1, WP_072341853.1, WP_072344805.1, WP_072343839.1, WP_070618555.1, WP_072343605.1, WP_034508967.1, WP_072343775.1, WP_072343352.1, WP_072342620.1, WP_072340552.1, WP_072340389.1, WP_070620195.1, WP_072343977.1

Subsystem: Nucleotide Salvage Pathway